A KEGG organism pathway
Organism: Agromyces marinus (Prokaryotes > Bacteria > Actinomycetota > Agromyces)
Derived from the reference map by orthology, which does not show that the pathway is active here.
Only part of this genome's gene assignments is listed here.

## Reactions
  L-Glutamate => L-Glutamyl 5-phosphate. ATP + L-Glutamate <=> ADP + L-Glutamyl 5-phosphate (R00239, EC 2.7.2.11). Catalysed by glutamate 5-kinase: proB (DSM26151_15530).
  L-Glutamyl 5-phosphate => L-Glutamate 5-semialdehyde. L-Glutamate 5-semialdehyde + Orthophosphate + NADP+ <=> L-Glutamyl 5-phosphate + NADPH + H+ (R03313, EC 1.2.1.41). Catalysed by glutamate-5-semialdehyde dehydrogenase: proA (DSM26151_15480).

This pathway is Carbapenem biosynthesis - Agromyces marinus.
KEGG pathway amau00332
Class: Metabolism > Biosynthesis of other secondary metabolites

Carbapenems are broad-spectrum beta-lactam antibiotics, which are often considered as the antibiotics of last resort. A naturally occurring carbapenem, thienamycin, was first discovered in Streptomyces cattleya. This diagram shows how a simple carbapenem, carbapenem-3-carboxylate, is synthesized from malonyl-CoA and pyrroline-5-carboxylate. For structurally complex carbapenems, such as thienamycin, olivanic acid, epi-thienamycin and carbapenems of the OA-6129 group, uncertainty remains about the mechanism and timing for the inversion of the C-5 carbapenam bridgehead, the desaturation of the C-2/C-3 bond and the attachment of the C-2 and C-6 side chains.
